EMBL GEMs Bacillus weihaiensis Alg07: genome-scale metabolic model of Bacillus weihaiensis Alg07
Built automatically with CarveMe from the RefSeq genome (Machado et al. 2018, PMID 30192979).

The model has 1413 reactions, 1026 metabolites and 806 genes. Metabolites by compartment: cytosol 733, extracellular space 161, periplasm 132.
The model file names no subsystems; reactions are grouped by the subsystem or pathway that their identifiers have in BiGG, VMH, KEGG or MetaCyc, so a group may be only a fragment of its pathway.

Subsystems (reactions, genes):
- Exchange and demand reactions: 160, 0
- Cofactor and Prosthetic Group Biosynthesis: 97, 101
- Cell Envelope Biosynthesis: 91, 33
- Nucleotide Salvage Pathway: 88, 54
- Transport: 85, 93
- Glycerophospholipid metabolism: 82, 12
- Transport, Inner Membrane: 80, 41
- Alternate Carbon Metabolism: 71, 64
- Transport, Outer Membrane Porin: 58, 2
- Membrane Lipid Metabolism: 42, 19
- Transport, extracellular: 31, 32
- Inorganic Ion Transport and Metabolism: 27, 15
- Arginine and proline metabolism: 26, 32
- Amino acids and related molecules: 23, 20
- Purine and Pyrimidine Biosynthesis: 20, 22
- Valine, leucine, and isoleucine metabolism: 19, 17
- Tyrosine, Tryptophan, and Phenylalanine Metabolism: 19, 21
- Methionine Metabolism: 18, 11
- Glycolysis / Gluconeogenesis: 18, 31
- Reactions with no subsystem: 16, 13
- Nucleotides and nucleic acids: 13, 8
- Murein Recycling: 13, 7
- Threonine and Lysine Metabolism: 13, 15
- Transport, Outer Membrane: 12, 2
- Cysteine Metabolism: 12, 15
- Murein Biosynthesis: 11, 6
- Citric Acid Cycle: 10, 16
- Folate Metabolism: 10, 9
- Glycine and Serine Metabolism: 10, 11
- Pentose phosphate pathway: 10, 10
- Oxidative Phosphorylation: 10, 10
- Membrane Metabolism: 9, 1
- Pyruvate metabolism: 8, 7
- Carbohydrates and related molecules: 8, 8
- Valine, leucine and isoleucine degradation: 7, 9
- Galactose metabolism: 6, 3
- Lipids: 6, 7
- Nucleotide Metabolism: 6, 5
- Alanine and Aspartate Metabolism: 6, 8
- Histidine metabolism: 6, 9
- Anaplerotic Reactions: 6, 7
- 4 hydroxyphenylacetate catabolism: 5, 3
- Butanoate metabolism: 5, 5
- Coenzymes and prosthetic groups: 5, 6
- Nitrogen metabolism: 5, 2
- Purine metabolism: 5, 5
- NAD Metabolism: 5, 4
- PHAs Metabolism: 4, 1
- Methylglyoxal Metabolism: 4, 8
- Membrane bioenergetics: 4, 9
- Pyrimidine metabolism: 4, 3
- Glutamate metabolism: 4, 6
- Glyoxylate and dicarboxylate metabolism: 4, 3
- Tyrosine metabolism: 3, 2
- Fatty Acid Degradation: 3, 7
- Amino Acid Metabolism: 3, 3
- Pyrimidine catabolism: 3, 2
- Fatty acid activation: 3, 3
- Fatty Acid Metabolism: 3, 0
- Phosphate and sulfur: 3, 2
- Glyoxylate Metabolism: 3, 2
- Central Metabolism: 3, 4
- TCA cycle: 3, 4
- Vitamins and Cofactor Biosynthesis: 2, 2
- Propanoate metabolism: 2, 4
- Glycerolipid metabolism: 2, 2
- Redox Metabolism: 2, 2
- Sulfur metabolism: 2, 1
- Glycine, serine and threonine metabolism: 2, 3
- Aromatic Compound degradation: 2, 1
- Other Amino Acid Metabolism: 2, 1
- Riboflavin metabolism: 2, 4
- Fructose and mannose metabolism: 2, 3
- Energy Metabolism: 2, 2
- Glucan Metabolism: 2, 1
- Biomass and maintenance functions: 2, 3
- Gluconeogenesis: 2, 0
- Ubiquinone and other terpenoid-quinone biosynthesis: 1, 1
- Benzoate degradation: 1, 1
- Vitamins & Cofactor Biosynthesis: 1, 1
- Alternate Carbon, Butanediol Metabolism: 1, 3
- Purine metabolism (De novo): 1, 2
- Stickland Reaction: 1, 1
- ATP-driven transport: 1, 3
- Folate biosynthesis: 1, 1
- Phenylacetyl-CoA pathway: 1, 0
- Fatty acid synthesis: 1, 0
- Methane metabolism: 1, 2
- Respiratory chain: 1, 0
- One carbon pool by folate: 1, 1
- Glutathione metabolism: 1, 1
- Terpenoid backbone biosynthesis: 1, 1
- Channel-type facilitator: 1, 6
- Laminarine Metabolism: 1, 1
- Starch and sucrose metabolism: 1, 1
- 1 2 Propanediol Catabolism: 1, 1
- Inositol Metabolism: 1, 1
- Nicotinate and nicotinamide metabolism: 1, 1
- Aromatic Acid Breakdown: 1, 1
- Phenylalanine metabolism: 1, 0
- Respiration: 1, 1
- Starch metabolism: 1, 1
- Vitamin B6 metabolism: 1, 0
- Raffinose Metabolism: 1, 1
- Nucleotides: 1, 1
- Secondary transporters: 1, 0
- Glycogen and sucrose metabolism: 1, 0
- Oxidoreduction of electron transfer metabolites: 1, 1
- SUCC transport: 1, 1
- FUM transport: 1, 0
- Cofactor and Prosthetic Group Metabolism: 1, 4
- Glycine, serine, alanine, and threonine metabolism: 1, 1
- Thiamine metabolism: 1, 1
- Tryptophan metabolism: 1, 1
- UREA CYCLE: 1, 7

Biomass reaction Biomass reaction: 0.000215957 10-Formyltetrahydrofolate + 0.497466 L-Alanine + 0.000215957 S-Adenosyl-L-methionine + 0.286451 L-Arginine + 0.233442 L-Asparagine + 0.233442 L-Aspartate + 52.4155 ATP + 0.00504062 Calcium + 0.00504062 Chloride + 0.000557809 Coenzyme A + 9.68419e-05 Co2+ + 0.129292 CTP + 0.000686609 Cu2+ + 0.0886878 L-Cysteine + 0.0253397 DATP + 0.0261638 DCTP + 0.0261638 DGTP + 0.0253397 DTTP + 0.000215957 Flavin adenine dinucleotide oxidized + 0.00650293 Fe2+ + 0.00756142 Fe3+ + 0.254849 L-Glutamine + 0.254849 L-Glutamate + 0.59329 Glycine + 0.208303 GTP + 47.0666 H2O + 0.0917461 L-Histidine + 0.281354 L-Isoleucine + 0.189029 Potassium + 0.436303 L-Leucine + 0.332324 L-Lysine + 0.148832 L-Methionine + 0.00840103 Magnesium + 0.000215957 5,10-Methylenetetrahydrofolate + 0.000669178 Mn2+ + 9.68419e-05 Menaquinol 8 + 0.00177318 Nicotinamide adenine dinucleotide + 0.000432883 Nicotinamide adenine dinucleotide phosphate + 0.179414 L-Phenylalanine + 0.214074 L-Proline + 0.000215957 Pyridoxal 5'-phosphate + 0.000215957 Riboflavin + 0.208977 L-Serine + 0.004201 Sulfate + 0.000215957 5,6,7,8-Tetrahydrofolate + 0.000215957 Thiamine diphosphate + 0.245675 L-Threonine + 0.0550478 L-Tryptophan + 0.133541 L-Tyrosine + 0.0968419 Undecaprenyl-diphospho-N-acetylmuramoyl-(N-acetylglucosamine)-L-ala-D-glu-meso-2,6-diaminopimeloyl-D-ala-D-ala + 0.139553 UTP + 0.409798 L-Valine + 0.000330231 Zinc => 52.2462 ADP + 52.2462 H+ + 52.242 Phosphate + 0.749462 Diphosphate